# Protein export - Abrus precatorius (Indian licorice)
KEGG pathway aprc03060
Organism: Abrus precatorius (Indian licorice) (Eukaryotes > Plants > Eudicots > Pea family)
The steps and any description are KEGG's general ones. This genome's genes are matched to them by orthology.
Class: Genetic Information Processing > Folding, sorting and degradation

## Genes
113849254: ALBINO3-like protein 1, chloroplastic [K03217]
113857739: inner membrane protein PPF-1, chloroplastic [K03217]
113858228: mitochondrial inner membrane protein OXA1 isoform X1 [K03217]
113853019: protein translocase subunit SECA2, chloroplastic isoform X1 [K03070; EC 7.4.2.8]
113872818: protein translocase subunit SecA, chloroplastic isoform X1 [K03070; EC 7.4.2.8]
113854334: signal recognition particle 54 kDa protein 2 isoform X1 [K03106; EC 3.6.5.4]
113860922: signal recognition particle 54 kDa protein, chloroplastic isoform X1 [K03106; EC 3.6.5.4]
113849614: cell division protein FtsY homolog, chloroplastic [K03110]
113852981: preprotein translocase subunit SECY, chloroplastic isoform X1 [K10956]
113854115: protein transport protein Sec61 subunit alpha [K10956]
113864757: protein transport protein Sec61 subunit alpha-like [K10956]
113850367: protein transport protein Sec61 subunit beta-like [K09481]
113850542: protein transport protein Sec61 subunit beta-like [K09481]
113856449: protein transport protein Sec61 subunit beta-like [K09481]
113857461: protein transport protein Sec61 subunit beta-like [K09481]
113847812: protein transport protein Sec61 subunit gamma isoform X1 [K07342]
113852742: protein transport protein Sec61 subunit gamma [K07342]
113849511: uncharacterized protein LOC113849511 [K12275]
113867726: dnaJ protein ERDJ2A isoform X1 [K09540]
113856322: luminal-binding protein 5-like isoform X1 [K09490; EC 5.6.1.10]
113856359: luminal-binding protein 5 isoform X1 [K09490; EC 5.6.1.10]
113850187: signal recognition particle 9 kDa protein-like [K03109]
113873257: signal recognition particle 9 kDa protein [K03109]
113865765: signal recognition particle 14 kDa protein [K03104]
113854553: signal recognition particle subunit SRP72-like isoform X1 [K03108]
113854538: signal recognition particle subunit SRP68 isoform X1 [K03107]
113847948: signal recognition particle 19 kDa protein [K03105]
113846517: signal recognition particle receptor subunit alpha-like [K13431]
113868079: signal recognition particle receptor subunit alpha-like [K13431]
113858030: signal recognition particle receptor subunit beta-like [K12272]
113868996: signal recognition particle receptor subunit beta-like [K12272]
113848925: ATPase ARSA2 isoform X1 [K01551; EC 7.3.2.7, 7.3.-.-]
113872057: ATPase ARSA1-like [K01551; EC 7.3.2.7, 7.3.-.-]
113872757: Golgi to ER traffic protein 4 homolog [K23387]
113848209: ubiquitin-like domain-containing protein CIP73 isoform X1 [K23390]
113847082: small glutamine-rich tetratricopeptide repeat-containing protein isoform X1 [K16365]
113852008: nonsense-mediated mRNA decay protein 2-like [K16365]
113870099: uncharacterized protein LOC113870099 [K22384]
113847073: transmembrane protein 208 homolog [K27164]
113863407: sec-independent protein translocase protein TATA, chloroplastic [K03116]
113873213: sec-independent protein translocase protein TATA, chloroplastic-like [K03116]
113872481: sec-independent protein translocase protein TATC, chloroplastic [K03118]
113853222: chloroplast processing peptidase-like isoform X1 [K03100; EC 3.4.21.89]
113853692: chloroplast processing peptidase isoform X1 [K03100; EC 3.4.21.89]
113864738: thylakoidal processing peptidase 1, chloroplastic-like isoform X1 [K03100; EC 3.4.21.89]
113849877: probable signal peptidase complex subunit 1 [K12946; EC 3.4.-.-]
113856252: probable signal peptidase complex subunit 1 [K12946; EC 3.4.-.-]
113846687: probable signal peptidase complex subunit 2 [K12947; EC 3.4.-.-]
113862941: signal peptidase complex subunit 3B-like [K12948; EC 3.4.-.-]
113870936: signal peptidase complex subunit 3B-like isoform X1 [K12948; EC 3.4.-.-]
113854739: signal peptidase complex catalytic subunit SEC11A [K13280; EC 3.4.21.89]
113856299: mitochondrial inner membrane protease subunit 1 [K09647; EC 3.4.21.-]
113865639: mitochondrial inner membrane protease subunit 1-like isoform X1 [K09647; EC 3.4.21.-]
113861661: mitochondrial inner membrane protease subunit 2 isoform X1 [K09648; EC 3.4.21.-]
